Organism: Legionella beliardensis. Proteins placed by automatic annotation (unreviewed entries).

Sub-pathway: 4-methyl-5-(2-phosphoethyl)-thiazole from 5-(2-hydroxyethyl)-4-methylthiazole
Step 1 of 1: hydroxyethylthiazole kinase (EC 2.7.1.50). Genes: thiM (NCTC13315_00438, A0A378HYE2)
  5-(2-hydroxyethyl)-4-methylthiazole + ATP = 4-methyl-5-(2-phosphooxyethyl)-thiazole + ADP + H(+) [RHEA:24212]

Sub-pathway: thiamine phosphate from 4-amino-2-methyl-5-diphosphomethylpyrimidine and 4-methyl-5-(2-phosphoethyl)-thiazole
Step 1 of 1: thiamine phosphate synthase (EC 2.5.1.3). Genes: thiDE (NCTC13315_00439, A0A378HYE3)
  4-methyl-5-(2-phosphooxyethyl)-thiazole + 4-amino-2-methyl-5-(diphosphooxymethyl)pyrimidine + H(+) = thiamine phosphate + diphosphate [RHEA:22328]
  2-[(2R,5Z)-2-carboxy-4-methylthiazol-5(2H)-ylidene]ethyl phosphate + 4-amino-2-methyl-5-(diphosphooxymethyl)pyrimidine + 2 H(+) = thiamine phosphate + CO2 + diphosphate [RHEA:47844]
  2-(2-carboxy-4-methylthiazol-5-yl)ethyl phosphate + 4-amino-2-methyl-5-(diphosphooxymethyl)pyrimidine + 2 H(+) = thiamine phosphate + CO2 + diphosphate [RHEA:47848]

Sub-pathway: thiamine diphosphate from thiamine phosphate
Step 1 of 1: thiamine-phosphate kinase (EC 2.7.4.16). Genes: thiL (NCTC13315_02081, A0A378I2Z8)
  thiamine phosphate + ATP = thiamine diphosphate + ADP [RHEA:15913]

Not placed at a step:
Other members. Genes: thiD (NCTC13315_00437, A0A378I027)

Pathway: thiamine diphosphate biosynthesis (cofactor biosynthesis) in Legionella beliardensis.
